(R)-pantothenate biosynthesis in Dictyobacter vulcani

Class: Cofactor biosynthesis. Proteins placed by automatic annotation (unreviewed entries).

Sub-pathway: (R)-pantoate from 3-methyl-2-oxobutanoate
Step 1 of 2: 3-methyl-2-oxobutanoate hydroxymethyltransferase (EC 2.1.2.11). Genes: panB (KDW_33720, A0A5J4KS17)
  (6R)-5,10-methylene-5,6,7,8-tetrahydrofolate + 3-methyl-2-oxobutanoate + H2O = 2-dehydropantoate + (6S)-5,6,7,8-tetrahydrofolate [RHEA:11824]

Sub-pathway: beta-alanine from L-aspartate
Step 1 of 1: aspartate 1-decarboxylase (EC 4.1.1.11). Genes: panD (KDW_20130, A0A5J4KNG4)
  L-aspartate + H(+) = beta-alanine + CO2 [RHEA:19497]

Sub-pathway: (R)-pantothenate from (R)-pantoate and beta-alanine
Step 1 of 1: pantoate--beta-alanine ligase (AMP-forming) (EC 6.3.2.1). Genes: panC (KDW_33730, A0A5J4KRW9)
  (R)-pantoate + beta-alanine + ATP = (R)-pantothenate + AMP + diphosphate + H(+) [RHEA:10912]
